LOC134479283
Organism: Rattus norvegicus (translated from human by orthology)
Identifier: A0A0G2K0Y8

Regulation collected from pathway and interaction resources:
A0A0G2JSI8 regulates transcription of LOC134479283 [HTRIdb; PMID 20610535]
A0A8I6AMA1 induces transcription of LOC134479283 [HTRI, HTRIdb, DoRothEA confidence D; PMID 16093321]
Binding partners, no direction known: Dynll1 [HINT, HPRD, HuRI; PMID 11978406]; Prkaca [HINT, SPIKE; PMID 17353931, 32707033, 17145710]